Organism: Mimulus guttatus
Source: PlantRegMap (part 2 of 2)
Method: promoter scan with the factor's binding motif, no further support

Genes with the motif in their promoter, continued:
Migut.H01533, Migut.H01537, Migut.H01551, Migut.H01555, Migut.H01561, Migut.H01576, Migut.H01597, Migut.H01604, Migut.H01631, Migut.H01645, Migut.H01650, Migut.H01654, Migut.H01658, Migut.H01668, Migut.H01674, Migut.H01697, Migut.H01698, Migut.H01703, Migut.H01709, Migut.H01713, Migut.H01718, Migut.H01734, Migut.H01745, Migut.H01756, Migut.H01766,
Migut.H01769, Migut.H01771, Migut.H01774, Migut.H01777, Migut.H01778, Migut.H01789, Migut.H01808, Migut.H01829, Migut.H01834, Migut.H01835, Migut.H01843, Migut.H01861, Migut.H01891, Migut.H01914, Migut.H01921, Migut.H01926, Migut.H01930, Migut.H01935, Migut.H01945, Migut.H01955, Migut.H01971, Migut.H01980, Migut.H01994, Migut.H02001, Migut.H02002,
Migut.H02009, Migut.H02010, Migut.H02016, Migut.H02031, Migut.H02040, Migut.H02042, Migut.H02047, Migut.H02068, Migut.H02070, Migut.H02071, Migut.H02074, Migut.H02077, Migut.H02093, Migut.H02117, Migut.H02124, Migut.H02126, Migut.H02134, Migut.H02148, Migut.H02153, Migut.H02157, Migut.H02196, Migut.H02199, Migut.H02202, Migut.H02211, Migut.H02212,
Migut.H02222, Migut.H02227, Migut.H02228, Migut.H02257, Migut.H02262, Migut.H02263, Migut.H02279, Migut.H02302, Migut.H02307, Migut.H02328, Migut.H02336, Migut.H02341, Migut.H02355, Migut.H02357, Migut.H02370, Migut.H02373, Migut.H02374, Migut.H02375, Migut.H02377, Migut.H02394, Migut.H02397, Migut.H02401, Migut.H02402, Migut.H02413, Migut.H02421,
Migut.H02427, Migut.H02428, Migut.H02460, Migut.H02491, Migut.H02496, Migut.H02497, Migut.H02499, Migut.H02518, Migut.H02524, Migut.H02527, Migut.H02528, Migut.H02540, Migut.H02541, Migut.H02556, Migut.I00005, Migut.I00006, Migut.I00032, Migut.I00037, Migut.I00052, Migut.I00060, Migut.I00079, Migut.I00088, Migut.I00106, Migut.I00117, Migut.I00118,
Migut.I00122, Migut.I00124, Migut.I00128, Migut.I00134, Migut.I00150, Migut.I00191, Migut.I00201, Migut.I00216, Migut.I00237, Migut.I00286, Migut.I00291, Migut.I00296, Migut.I00302, Migut.I00308, Migut.I00310, Migut.I00319, Migut.I00336, Migut.I00340, Migut.I00364, Migut.I00385, Migut.I00386, Migut.I00392, Migut.I00412, Migut.I00420, Migut.I00425,
Migut.I00443, Migut.I00454, Migut.I00458, Migut.I00459, Migut.I00473, Migut.I00479, Migut.I00480, Migut.I00483, Migut.I00495, Migut.I00502, Migut.I00511, Migut.I00518, Migut.I00525, Migut.I00526, Migut.I00528, Migut.I00529, Migut.I00530, Migut.I00531, Migut.I00553, Migut.I00564, Migut.I00583, Migut.I00597, Migut.I00599, Migut.I00600, Migut.I00606,
Migut.I00612, Migut.I00640, Migut.I00642, Migut.I00648, Migut.I00655, Migut.I00661, Migut.I00662, Migut.I00675, Migut.I00689, Migut.I00695, Migut.I00704, Migut.I00709, Migut.I00737, Migut.I00763, Migut.I00766, Migut.I00770, Migut.I00780, Migut.I00781, Migut.I00817, Migut.I00825, Migut.I00841, Migut.I00861, Migut.I00871, Migut.I00876, Migut.I00901,
Migut.I00918, Migut.I00921, Migut.I00922, Migut.I00940, Migut.I00943, Migut.I00944, Migut.I00980, Migut.I00990, Migut.I01018, Migut.I01020, Migut.I01029, Migut.I01050, Migut.I01052, Migut.I01073, Migut.I01079, Migut.I01099, Migut.I01100, Migut.I01113, Migut.I01142, Migut.I01154, Migut.I01164, Migut.I01165, Migut.I01172, Migut.I01176, Migut.I01177,
Migut.I01185, Migut.I01192, Migut.I01195, Migut.I01196, Migut.I01198, Migut.I01201, Migut.I01208, Migut.I01215, Migut.J00012, Migut.J00026, Migut.J00028, Migut.J00049, Migut.J00073, Migut.J00082, Migut.J00085, Migut.J00091, Migut.J00118, Migut.J00135, Migut.J00140, Migut.J00142, Migut.J00147, Migut.J00148, Migut.J00156, Migut.J00169, Migut.J00180,
Migut.J00217, Migut.J00219, Migut.J00238, Migut.J00253, Migut.J00255, Migut.J00266, Migut.J00268, Migut.J00274, Migut.J00275, Migut.J00295, Migut.J00315, Migut.J00352, Migut.J00358, Migut.J00374, Migut.J00379, Migut.J00380, Migut.J00385, Migut.J00398, Migut.J00414, Migut.J00418, Migut.J00435, Migut.J00447, Migut.J00451, Migut.J00455, Migut.J00473,
Migut.J00479, Migut.J00481, Migut.J00492, Migut.J00546, Migut.J00576, Migut.J00581, Migut.J00588, Migut.J00600, Migut.J00604, Migut.J00612, Migut.J00620, Migut.J00643, Migut.J00671, Migut.J00684, Migut.J00688, Migut.J00695, Migut.J00702, Migut.J00716, Migut.J00735, Migut.J00745, Migut.J00752, Migut.J00756, Migut.J00760, Migut.J00793, Migut.J00822,
Migut.J00846, Migut.J00848, Migut.J00851, Migut.J00859, Migut.J00881, Migut.J00887, Migut.J00893, Migut.J00895, Migut.J00898, Migut.J00907, Migut.J00909, Migut.J00925, Migut.J00926, Migut.J00934, Migut.J00945, Migut.J00949, Migut.J00952, Migut.J00958, Migut.J00961, Migut.J00966, Migut.J00972, Migut.J00986, Migut.J00989, Migut.J00990, Migut.J00991,
Migut.J00992, Migut.J00997, Migut.J00999, Migut.J01003, Migut.J01006, Migut.J01020, Migut.J01021, Migut.J01026, Migut.J01034, Migut.J01038, Migut.J01065, Migut.J01072, Migut.J01104, Migut.J01108, Migut.J01128, Migut.J01135, Migut.J01162, Migut.J01179, Migut.J01210, Migut.J01227, Migut.J01246, Migut.J01252, Migut.J01253, Migut.J01254, Migut.J01256,
Migut.J01269, Migut.J01270, Migut.J01275, Migut.J01295, Migut.J01299, Migut.J01303, Migut.J01311, Migut.J01321, Migut.J01335, Migut.J01356, Migut.J01377, Migut.J01379, Migut.J01384, Migut.J01416, Migut.J01424, Migut.J01432, Migut.J01451, Migut.J01459, Migut.J01470, Migut.J01487, Migut.J01488, Migut.J01493, Migut.J01495, Migut.J01513, Migut.J01515,
Migut.J01522, Migut.J01550, Migut.J01554, Migut.J01556, Migut.J01613, Migut.J01633, Migut.J01649, Migut.J01703, Migut.J01704, Migut.J01713, Migut.J01714, Migut.J01720, Migut.J01728, Migut.J01733, Migut.J01734, Migut.J01736, Migut.J01743, Migut.J01751, Migut.J01776, Migut.J01777, Migut.J01785, Migut.J01808, Migut.J01810, Migut.J01811, Migut.J01812,
Migut.J01830, Migut.J01852, Migut.K00007, Migut.K00013, Migut.K00017, Migut.K00021, Migut.K00025, Migut.K00032, Migut.K00070, Migut.K00096, Migut.K00098, Migut.K00103, Migut.K00192, Migut.K00195, Migut.K00197, Migut.K00198, Migut.K00206, Migut.K00209, Migut.K00212, Migut.K00220, Migut.K00221, Migut.K00222, Migut.K00225, Migut.K00234, Migut.K00237,
Migut.K00238, Migut.K00243, Migut.K00246, Migut.K00258, Migut.K00265, Migut.K00268, Migut.K00275, Migut.K00296, Migut.K00306, Migut.K00309, Migut.K00319, Migut.K00320, Migut.K00330, Migut.K00332, Migut.K00342, Migut.K00353, Migut.K00356, Migut.K00358, Migut.K00387, Migut.K00394, Migut.K00429, Migut.K00435, Migut.K00443, Migut.K00448, Migut.K00450,
Migut.K00453, Migut.K00456, Migut.K00462, Migut.K00494, Migut.K00496, Migut.K00510, Migut.K00524, Migut.K00570, Migut.K00573, Migut.K00574, Migut.K00584, Migut.K00591, Migut.K00592, Migut.K00614, Migut.K00650, Migut.K00662, Migut.K00685, Migut.K00724, Migut.K00728, Migut.K00736, Migut.K00767, Migut.K00774, Migut.K00782, Migut.K00783, Migut.K00786,
Migut.K00787, Migut.K00796, Migut.K00804, Migut.K00805, Migut.K00806, Migut.K00809, Migut.K00814, Migut.K00823, Migut.K00837, Migut.K00860, Migut.K00862, Migut.K00868, Migut.K00871, Migut.K00879, Migut.K00886, Migut.K00889, Migut.K00901, Migut.K00906, Migut.K00909, Migut.K00911, Migut.K00915, Migut.K00920, Migut.K00923, Migut.K00928, Migut.K00940,
Migut.K00944, Migut.K00948, Migut.K00949, Migut.K00953, Migut.K00963, Migut.K00965, Migut.K00996, Migut.K00998, Migut.K01000, Migut.K01005, Migut.K01028, Migut.K01040, Migut.K01043, Migut.K01060, Migut.K01063, Migut.K01082, Migut.K01084, Migut.K01088, Migut.K01095, Migut.K01101, Migut.K01109, Migut.K01111, Migut.K01123, Migut.K01124, Migut.K01126,
Migut.K01147, Migut.K01148, Migut.K01150, Migut.K01152, Migut.K01153, Migut.K01157, Migut.K01167, Migut.K01172, Migut.K01178, Migut.K01179, Migut.K01192, Migut.K01196, Migut.K01218, Migut.K01247, Migut.K01255, Migut.K01259, Migut.K01271, Migut.K01278, Migut.K01347, Migut.K01355, Migut.K01374, Migut.K01385, Migut.K01407, Migut.K01422, Migut.K01443,
Migut.K01444, Migut.K01458, Migut.K01471, Migut.K01479, Migut.K01489, Migut.K01491, Migut.K01492, Migut.K01495, Migut.K01496, Migut.K01507, Migut.K01508, Migut.K01509, Migut.K01510, Migut.K01514, Migut.L00035, Migut.L00038, Migut.L00053, Migut.L00057, Migut.L00061, Migut.L00065, Migut.L00074, Migut.L00075, Migut.L00078, Migut.L00080, Migut.L00084,
Migut.L00089, Migut.L00106, Migut.L00125, Migut.L00151, Migut.L00152, Migut.L00176, Migut.L00177, Migut.L00179, Migut.L00192, Migut.L00194, Migut.L00198, Migut.L00208, Migut.L00219, Migut.L00223, Migut.L00227, Migut.L00230, Migut.L00232, Migut.L00250, Migut.L00260, Migut.L00267, Migut.L00282, Migut.L00291, Migut.L00294, Migut.L00295, Migut.L00296,
Migut.L00302, Migut.L00313, Migut.L00319, Migut.L00322, Migut.L00353, Migut.L00390, Migut.L00392, Migut.L00403, Migut.L00413, Migut.L00415, Migut.L00420, Migut.L00429, Migut.L00443, Migut.L00463, Migut.L00465, Migut.L00489, Migut.L00506, Migut.L00514, Migut.L00529, Migut.L00546, Migut.L00550, Migut.L00562, Migut.L00576, Migut.L00584, Migut.L00594,
Migut.L00607, Migut.L00609, Migut.L00614, Migut.L00641, Migut.L00644, Migut.L00673, Migut.L00674, Migut.L00679, Migut.L00682, Migut.L00703, Migut.L00704, Migut.L00732, Migut.L00741, Migut.L00745, Migut.L00746, Migut.L00758, Migut.L00762, Migut.L00767, Migut.L00778, Migut.L00785, Migut.L00792, Migut.L00806, Migut.L00807, Migut.L00817, Migut.L00825,
Migut.L00838, Migut.L00841, Migut.L00843, Migut.L00844, Migut.L00850, Migut.L00857, Migut.L00871, Migut.L00875, Migut.L00900, Migut.L00922, Migut.L00939, Migut.L00945, Migut.L00970, Migut.L00974, Migut.L00983, Migut.L01005, Migut.L01008, Migut.L01022, Migut.L01059, Migut.L01101, Migut.L01118, Migut.L01121, Migut.L01128, Migut.L01151, Migut.L01175,
Migut.L01191, Migut.L01203, Migut.L01207, Migut.L01232, Migut.L01234, Migut.L01237, Migut.L01259, Migut.L01271, Migut.L01272, Migut.L01273, Migut.L01284, Migut.L01304, Migut.L01334, Migut.L01351, Migut.L01353, Migut.L01365, Migut.L01391, Migut.L01397, Migut.L01402, Migut.L01407, Migut.L01417, Migut.L01444, Migut.L01463, Migut.L01469, Migut.L01498,
Migut.L01505, Migut.L01506, Migut.L01510, Migut.L01520, Migut.L01525, Migut.L01535, Migut.L01550, Migut.L01560, Migut.L01567, Migut.L01580, Migut.L01626, Migut.L01634, Migut.L01663, Migut.L01667, Migut.L01675, Migut.L01678, Migut.L01681, Migut.L01693, Migut.L01715, Migut.L01726, Migut.L01732, Migut.L01741, Migut.L01754, Migut.L01774, Migut.L01785,
Migut.L01793, Migut.L01800, Migut.L01802, Migut.L01818, Migut.L01820, Migut.L01831, Migut.L01840, Migut.L01844, Migut.L01869, Migut.L01881, Migut.L01888, Migut.L01927, Migut.L01976, Migut.L01977, Migut.L01994, Migut.L02025, Migut.L02053, Migut.M00001, Migut.M00005, Migut.M00054, Migut.M00060, Migut.M00065, Migut.M00074, Migut.M00091, Migut.M00092,
Migut.M00099, Migut.M00107, Migut.M00137, Migut.M00197, Migut.M00217, Migut.M00221, Migut.M00231, Migut.M00232, Migut.M00238, Migut.M00250, Migut.M00256, Migut.M00257, Migut.M00291, Migut.M00300, Migut.M00310, Migut.M00329, Migut.M00333, Migut.M00344, Migut.M00347, Migut.M00355, Migut.M00370, Migut.M00380, Migut.M00399, Migut.M00428, Migut.M00429,
Migut.M00464, Migut.M00468, Migut.M00484, Migut.M00485, Migut.M00495, Migut.M00496, Migut.M00509, Migut.M00514, Migut.M00515, Migut.M00518, Migut.M00519, Migut.M00532, Migut.M00539, Migut.M00544, Migut.M00548, Migut.M00550, Migut.M00551, Migut.M00577, Migut.M00601, Migut.M00602, Migut.M00609, Migut.M00613, Migut.M00626, Migut.M00629, Migut.M00634,
Migut.M00637, Migut.M00648, Migut.M00678, Migut.M00681, Migut.M00684, Migut.M00699, Migut.M00712, Migut.M00714, Migut.M00717, Migut.M00721, Migut.M00756, Migut.M00765, Migut.M00786, Migut.M00816, Migut.M00817, Migut.M00820, Migut.M00830, Migut.M00832, Migut.M00835, Migut.M00839, Migut.M00841, Migut.M00848, Migut.M00853, Migut.M00854, Migut.M00867,
Migut.M00888, Migut.M00892, Migut.M00906, Migut.M00908, Migut.M00925, Migut.M00938, Migut.M00946, Migut.M00958, Migut.M00975, Migut.M00983, Migut.M00988, Migut.M01015, Migut.M01020, Migut.M01025, Migut.M01069, Migut.M01071, Migut.M01072, Migut.M01098, Migut.M01106, Migut.M01109, Migut.M01126, Migut.M01127, Migut.M01130, Migut.M01148, Migut.M01162,
Migut.M01171, Migut.M01174, Migut.M01177, Migut.M01200, Migut.M01211, Migut.M01213, Migut.M01221, Migut.M01228, Migut.M01237, Migut.M01242, Migut.M01244, Migut.M01247, Migut.M01267, Migut.M01281, Migut.M01306, Migut.M01312, Migut.M01315, Migut.M01323, Migut.M01334, Migut.M01354, Migut.M01358, Migut.M01387, Migut.M01390, Migut.M01393, Migut.M01407,
Migut.M01420, Migut.M01439, Migut.M01443, Migut.M01453, Migut.M01457, Migut.M01474, Migut.M01513, Migut.M01515, Migut.M01521, Migut.M01527, Migut.M01528, Migut.M01554, Migut.M01566, Migut.M01575, Migut.M01588, Migut.M01591, Migut.M01597, Migut.M01614, Migut.M01646, Migut.M01652, Migut.M01657, Migut.M01662, Migut.M01673, Migut.M01680, Migut.M01681,
Migut.M01683, Migut.M01684, Migut.M01685, Migut.M01687, Migut.M01688, Migut.M01689, Migut.M01701, Migut.M01703, Migut.M01721, Migut.M01723, Migut.M01725, Migut.M01746, Migut.M01755, Migut.M01769, Migut.M01775, Migut.M01777, Migut.M01779, Migut.M01791, Migut.M01798, Migut.M01799, Migut.M01805, Migut.M01806, Migut.M01818, Migut.M01869, Migut.M01874,
Migut.M01900, Migut.M01903, Migut.M01904, Migut.M01906, Migut.M01912, Migut.M01918, Migut.M01924, Migut.M01947, Migut.M01948, Migut.M01962, Migut.M01966, Migut.M01967, Migut.M01993, Migut.M02008, Migut.M02028, Migut.M02031, Migut.M02035, Migut.M02037, Migut.M02038, Migut.N00002, Migut.N00010, Migut.N00011, Migut.N00019, Migut.N00033, Migut.N00042,
Migut.N00056, Migut.N00062, Migut.N00066, Migut.N00072, Migut.N00082, Migut.N00108, Migut.N00122, Migut.N00123, Migut.N00133, Migut.N00139, Migut.N00148, Migut.N00155, Migut.N00170, Migut.N00171, Migut.N00187, Migut.N00207, Migut.N00212, Migut.N00229, Migut.N00230, Migut.N00240, Migut.N00246, Migut.N00247, Migut.N00263, Migut.N00284, Migut.N00305,
Migut.N00311, Migut.N00317, Migut.N00322, Migut.N00327, Migut.N00350, Migut.N00352, Migut.N00358, Migut.N00359, Migut.N00360, Migut.N00362, Migut.N00370, Migut.N00371, Migut.N00372, Migut.N00377, Migut.N00381, Migut.N00382, Migut.N00422, Migut.N00424, Migut.N00426, Migut.N00428, Migut.N00459, Migut.N00462, Migut.N00463, Migut.N00500, Migut.N00507,
Migut.N00508, Migut.N00509, Migut.N00510, Migut.N00512, Migut.N00515, Migut.N00531, Migut.N00535, Migut.N00551, Migut.N00566, Migut.N00584, Migut.N00588, Migut.N00591, Migut.N00594, Migut.N00598, Migut.N00600, Migut.N00601, Migut.N00603, Migut.N00609, Migut.N00613, Migut.N00630, Migut.N00635, Migut.N00636, Migut.N00642, Migut.N00660, Migut.N00674,
Migut.N00684, Migut.N00689, Migut.N00690, Migut.N00698, Migut.N00699, Migut.N00707, Migut.N00712, Migut.N00713, Migut.N00724, Migut.N00729, Migut.N00733, Migut.N00737, Migut.N00741, Migut.N00747, Migut.N00771, Migut.N00772, Migut.N00773, Migut.N00778, Migut.N00780, Migut.N00783, Migut.N00786, Migut.N00825, Migut.N00827, Migut.N00830, Migut.N00832,
Migut.N00841, Migut.N00845, Migut.N00856, Migut.N00864, Migut.N00875, Migut.N00892, Migut.N00899, Migut.N00905, Migut.N00909, Migut.N00925, Migut.N00928, Migut.N00938, Migut.N00957, Migut.N00993, Migut.N00995, Migut.N00996, Migut.N01010, Migut.N01024, Migut.N01032, Migut.N01074, Migut.N01077, Migut.N01078, Migut.N01083, Migut.N01105, Migut.N01111,
Migut.N01124, Migut.N01137, Migut.N01140, Migut.N01143, Migut.N01144, Migut.N01145, Migut.N01146, Migut.N01149, Migut.N01156, Migut.N01161, Migut.N01183, Migut.N01195, Migut.N01197, Migut.N01212, Migut.N01216, Migut.N01234, Migut.N01239, Migut.N01241, Migut.N01242, Migut.N01246, Migut.N01253, Migut.N01274, Migut.N01287, Migut.N01292, Migut.N01294,
Migut.N01295, Migut.N01300, Migut.N01308, Migut.N01319, Migut.N01320, Migut.N01328, Migut.N01334, Migut.N01340, Migut.N01341, Migut.N01344, Migut.N01345, Migut.N01349, Migut.N01351, Migut.N01352, Migut.N01372, Migut.N01393, Migut.N01395, Migut.N01416, Migut.N01417, Migut.N01424, Migut.N01434, Migut.N01455, Migut.N01466, Migut.N01469, Migut.N01484,
Migut.N01488, Migut.N01494, Migut.N01497, Migut.N01512, Migut.N01568, Migut.N01633, Migut.N01647, Migut.N01658, Migut.N01668, Migut.N01675, Migut.N01677, Migut.N01687, Migut.N01688, Migut.N01693, Migut.N01696, Migut.N01719, Migut.N01735, Migut.N01737, Migut.N01750, Migut.N01753, Migut.N01766, Migut.N01769, Migut.N01778, Migut.N01786, Migut.N01800,
Migut.N01801, Migut.N01804, Migut.N01808, Migut.N01823, Migut.N01830, Migut.N01844, Migut.N01865, Migut.N01876, Migut.N01890, Migut.N01898, Migut.N01917, Migut.N01928, Migut.N01929, Migut.N01931, Migut.N01932, Migut.N01933, Migut.N01934, Migut.N01978, Migut.N01991, Migut.N01999, Migut.N02000, Migut.N02002, Migut.N02007, Migut.N02022, Migut.N02032,
Migut.N02040, Migut.N02042, Migut.N02059, Migut.N02060, Migut.N02063, Migut.N02099, Migut.N02108, Migut.N02125, Migut.N02131, Migut.N02146, Migut.N02147, Migut.N02148, Migut.N02155, Migut.N02158, Migut.N02165, Migut.N02166, Migut.N02215, Migut.N02226, Migut.N02228, Migut.N02232, Migut.N02252, Migut.N02273, Migut.N02286, Migut.N02287, Migut.N02288,
Migut.N02289, Migut.N02311, Migut.N02316, Migut.N02335, Migut.N02340, Migut.N02343, Migut.N02345, Migut.N02349, Migut.N02356, Migut.N02366, Migut.N02373, Migut.N02395, Migut.N02400, Migut.N02411, Migut.N02414, Migut.N02425, Migut.N02430, Migut.N02431, Migut.N02434, Migut.N02438, Migut.N02439, Migut.N02448, Migut.N02453, Migut.N02454, Migut.N02466,
Migut.N02483, Migut.N02486, Migut.N02489, Migut.N02544, Migut.N02545, Migut.N02571, Migut.N02573, Migut.N02582, Migut.N02583, Migut.N02592, Migut.N02606, Migut.N02620, Migut.N02621, Migut.N02624, Migut.N02630, Migut.N02646, Migut.N02651, Migut.N02653, Migut.N02660, Migut.N02670, Migut.N02680, Migut.N02681, Migut.N02686, Migut.N02708, Migut.N02717,
Migut.N02723, Migut.N02739, Migut.N02757, Migut.N02758, Migut.N02759, Migut.N02762, Migut.N02791, Migut.N02806, Migut.N02820, Migut.N02829, Migut.N02830, Migut.N02844, Migut.N02847, Migut.N02851, Migut.N02862, Migut.N02878, Migut.N02879, Migut.N02893, Migut.N02918, Migut.N02936, Migut.N02940, Migut.N02964, Migut.N02972, Migut.N02973, Migut.N03000,
Migut.N03002, Migut.N03010, Migut.N03020, Migut.N03031, Migut.N03038, Migut.N03047, Migut.N03049, Migut.N03051, Migut.N03064, Migut.N03070, Migut.N03073, Migut.N03083, Migut.N03089, Migut.N03101, Migut.N03102, Migut.N03116, Migut.N03118, Migut.N03120, Migut.N03127, Migut.N03149, Migut.N03165, Migut.N03180, Migut.N03212, Migut.N03224, Migut.N03229,
Migut.N03238, Migut.N03239, Migut.N03242, Migut.N03244, Migut.N03272, Migut.N03285, Migut.N03290, Migut.N03314, Migut.N03316, Migut.N03327, Migut.N03364, Migut.N03368, Migut.N03375, Migut.O00008, Migut.O00016, Migut.O00021, Migut.O00056, Migut.O00077, Migut.O00094, Migut.O00106, Migut.O00137, Migut.O00147, Migut.O00163, Migut.O00188, Migut.O00201,
Migut.O00203, Migut.O00205, Migut.O00218, Migut.O00222, Migut.O00239, Migut.O00243, Migut.O00248, Migut.O00250, Migut.O00251, Migut.O00273, Migut.O00274, Migut.O00279, Migut.O00286, Migut.O00287, Migut.O00294, Migut.O00301, Migut.O00316, Migut.O00340, Migut.O00344, Migut.O00364, Migut.O00372, Migut.O00376, Migut.O00377, Migut.O00388, Migut.O00394,
Migut.O00397, Migut.O00399, Migut.O00405, Migut.O00407, Migut.O00414, Migut.O00422, Migut.O00437, Migut.O00472, Migut.O00484, Migut.O00489, Migut.O00494, Migut.O00495, Migut.O00510, Migut.O00519, Migut.O00538, Migut.O00540, Migut.O00541, Migut.O00543, Migut.O00545, Migut.O00557, Migut.O00558, Migut.O00572, Migut.O00574, Migut.O00589, Migut.O00593,
Migut.O00609, Migut.O00610, Migut.O00611, Migut.O00619, Migut.O00626, Migut.O00627, Migut.O00636, Migut.O00637, Migut.O00639, Migut.O00644, Migut.O00649, Migut.O00654, Migut.O00656, Migut.O00671, Migut.O00673, Migut.O00675, Migut.O00676, Migut.O00680, Migut.O00690, Migut.O00692, Migut.O00698, Migut.O00699, Migut.O00701, Migut.O00710, Migut.O00711,
Migut.O00716, Migut.O00720, Migut.O00721, Migut.O00723, Migut.O00732, Migut.O00733, Migut.O00744, Migut.O00748, Migut.O00762, Migut.O00764, Migut.O00766, Migut.O00770, Migut.O00775, Migut.O00778, Migut.O00780, Migut.O00787, Migut.O00791, Migut.O00792, Migut.O00794, Migut.O00800, Migut.O00805, Migut.O00815, Migut.O00818, Migut.O00821, Migut.O00837,
Migut.O00840, Migut.O00844, Migut.O00850, Migut.O00855, Migut.O00868, Migut.O00878, Migut.O00899, Migut.O00912, Migut.O00919, Migut.O00922, Migut.O00932, Migut.O00933, Migut.O00940, Migut.O00941, Migut.O00947, Migut.O00958, Migut.O00959, Migut.O00965, Migut.O00969, Migut.O00981

Regulon: Migut.A01161 targets
